A KEGG organism pathway
Organism: Burkholderia pyrrocinia (Prokaryotes > Bacteria > Betaproteobacteria > Burkholderia)
The steps and any description are KEGG's general ones. This genome's genes are matched to them by orthology.

[Reaction sequence 1]
1. GTP => 2,5-Diamino-6-(5-phospho-D-ribosylamino)pyrimidin-4(3H)-one. GTP + 4 H2O <=> Formate + 2,5-Diamino-6-(5-phospho-D-ribosylamino)pyrimidin-4(3H)-one + 2 Orthophosphate (R00425, EC 3.5.4.25). Catalysed by GTP cyclohydrolase II: ABD05_26125; 3,4-dihydroxy 2-butanone 4-phosphate synthase / GTP cyclohydrolase II: ABD05_10340, ABD05_28540.
2. 2,5-Diamino-6-(5-phospho-D-ribosylamino)pyrimidin-4(3H)-one => 5-Amino-6-(5'-phosphoribosylamino)uracil. 2,5-Diamino-6-(5-phospho-D-ribosylamino)pyrimidin-4(3H)-one + H2O <=> 5-Amino-6-(5'-phosphoribosylamino)uracil + Ammonia (R03459, EC 3.5.4.26). Catalysed by diaminohydroxyphosphoribosylaminopyrimidine deaminase / 5-amino-6-(5-phosphoribosylamino)uracil reductase: ABD05_10365.
3. 5-Amino-6-(5'-phosphoribosylamino)uracil => 5-Amino-6-(5'-phospho-D-ribitylamino)uracil. 5-Amino-6-(5'-phospho-D-ribitylamino)uracil + NADP+ <=> 5-Amino-6-(5'-phosphoribosylamino)uracil + NADPH + H+ (R03458, EC 1.1.1.193). Catalysed by diaminohydroxyphosphoribosylaminopyrimidine deaminase / 5-amino-6-(5-phosphoribosylamino)uracil reductase: ABD05_10365.
4. 5-Amino-6-(5'-phospho-D-ribitylamino)uracil => 5-Amino-6-(1-D-ribitylamino)uracil. 5-Amino-6-(5'-phospho-D-ribitylamino)uracil + H2O <=> 5-Amino-6-(1-D-ribitylamino)uracil + Orthophosphate (R07280, EC 3.1.3.104). Catalysed by FMN hydrolase / 5-amino-6-(5-phospho-D-ribitylamino)uracil phosphatase: ABD05_18840.
5. New starting compound: D-Ribulose 5-phosphate => L-3,4-Dihydroxybutan-2-one 4-phosphate. D-Ribulose 5-phosphate <=> L-3,4-Dihydroxybutan-2-one 4-phosphate + Formate (R07281, EC 4.1.99.12). Catalysed by 3,4-dihydroxy 2-butanone 4-phosphate synthase: ABD05_03470; 3,4-dihydroxy 2-butanone 4-phosphate synthase / GTP cyclohydrolase II: ABD05_10340, ABD05_28540.
6. 5-Amino-6-(1-D-ribitylamino)uracil + L-3,4-Dihydroxybutan-2-one 4-phosphate => 6,7-Dimethyl-8-(D-ribityl)lumazine. 5-Amino-6-(1-D-ribitylamino)uracil + L-3,4-Dihydroxybutan-2-one 4-phosphate <=> 6,7-Dimethyl-8-(D-ribityl)lumazine + 2 H2O + Orthophosphate (R04457, EC 2.5.1.78). Catalysed by 6,7-dimethyl-8-ribityllumazine synthase: ABD05_10335, ABD05_28085.
7. 6,7-Dimethyl-8-(D-ribityl)lumazine => Riboflavin. 2 6,7-Dimethyl-8-(D-ribityl)lumazine <=> Riboflavin + 5-Amino-6-(1-D-ribitylamino)uracil (R00066, EC 2.5.1.9). Catalysed by riboflavin synthase: ABD05_10360, ABD05_17640.
8. Riboflavin => FMN. ATP + Riboflavin <=> ADP + FMN (R00549, EC 2.7.1.26). Catalysed by riboflavin kinase / FMN adenylyltransferase: ABD05_02605.
9. FMN => FAD. ATP + FMN <=> Diphosphate + FAD (R00161, EC 2.7.7.2). Catalysed by riboflavin kinase / FMN adenylyltransferase: ABD05_02605.

[Further reactions]
* FMN => Riboflavin. FMN + H2O <=> Riboflavin + Orthophosphate (R00548, EC 3.1.3.102). Catalysed by FMN hydrolase / 5-amino-6-(5-phospho-D-ribitylamino)uracil phosphatase: ABD05_18840.
* FMN => Reduced FMN. Reduced FMN + NAD+ <=> FMN + NADH + H+ (R05705, EC 1.5.1.36). Catalysed by flavin reductase (NADH): ABD05_18680.
* Reduced FMN => Dimethylbenzimidazole. Reduced FMN + Oxygen <=> Dimethylbenzimidazole + D-Erythrose 4-phosphate + H2O (R09083, EC 1.13.11.79). Catalysed by 5,6-dimethylbenzimidazole synthase: ABD05_09740.
* Dimethylallyl phosphate + Reduced FMN => Prenylated FMNH2. Dimethylallyl phosphate + Reduced FMN <=> Prenylated FMNH2 + Orthophosphate (R11225, EC 2.5.1.129). Catalysed by flavin prenyltransferase: ABD05_08115.
* FMN => Reduced FMN. Reduced FMN + NADP+ <=> FMN + NADPH + H+ (R05706, EC 1.5.1.38). Catalysed by FMN reductase: ABD05_23550, ABD05_34435.
* Riboflavin => Reduced riboflavin. Reduced riboflavin + NAD+ <=> Riboflavin + NADH + H+ (R09750, EC 1.5.1.36). Catalysed by flavin reductase (NADH): ABD05_18680.
* FAD => FADH2. FADH2 + NAD+ <=> FAD + NADH + H+ (R09748, EC 1.5.1.36). Catalysed by flavin reductase (NADH): ABD05_18680.
* Dimethylallyl diphosphate => Dimethylallyl phosphate. Dimethylallyl diphosphate + H2O <=> Dimethylallyl phosphate + Orthophosphate (R12896, EC 3.6.1.-). Catalysed by ADP-ribose diphosphatase: ABD05_01200.

Name of this pathway: Riboflavin metabolism - Burkholderia pyrrocinia
KEGG pathway bpyr00740
Class: Metabolism > Metabolism of cofactors and vitamins

[Modules complete in this genome]
* Riboflavin biosynthesis, plants and bacteria, GTP => riboflavin/FMN/FAD (M00125)
